# beta-Lactam resistance - Helicovermis profundi
KEGG pathway hprf01501
Organism: Helicovermis profundi (Prokaryotes > Bacteria > Clostridia > Helicovermis)
The steps and any description are KEGG's general ones. This genome's genes are matched to them by orthology.
Class: Human Diseases > Drug resistance: antimicrobial

The beta-lactam antibiotics are the most widely used group of antibiotics, which exert their effect by interfering with the structural crosslinking of peptidoglycans in bacterial cell walls. Over the past decades, a rapid increase in the number of beta-lactam-resistant clinical isolates is observed. Bacterial resistance to beta-lactam antibiotics can be achieved by any of the following strategies: producing inactivating enzymes called beta-lactamases, altering the beta-lactam targets of penicillin-binding proteins (PBPs), reducing transport of beta-lactams into the periplasmic space via changes in porins, and using the mechanisms for exclusion of beta-lactams by way of efflux pumps. Resistance may result from intrinsic properties of organisms, through gene mutations, and through plasmid- and transposon-specified genes.

Interactions and regulation (reference wiring, genes placed by orthology):
- Key: -> activation, -| inhibition, => induced expression, =| repressed expression, --- binding, -+- dissociation, ..> indirect effect, -/- lost interaction, ... state change.
- beta-Lactam antibiotics -| HLPR_22570 [mrdA]; HLPR_16540 [acrA]
- beta-Lactam antibiotics -> oppB group (oppB, HLPR_09980 [oppA], HLPR_09770 [oppB], HLPR_09780 [oppC], HLPR_09950 [oppC], HLPR_09790 [oppD], HLPR_09960 [oppD], HLPR_09800 [oppF], HLPR_09970 [oppF]) (indirect effect)

Genes:
- HLPR_09980: hypothetical protein [K15580]
- HLPR_09770: ABC transporter permease [K15581]
- oppB (HLPR_09940): oligopeptide ABC transporter permease OppB [K15581]
- HLPR_09780: ABC transporter permease [K15582]
- HLPR_09950: hypothetical protein [K15582]
- HLPR_09790: ABC transporter ATP-binding protein [K15583]
- HLPR_09960: ABC transporter ATP-binding protein [K15583]
- HLPR_09800: ATP-binding cassette domain-containing protein [K10823]
- HLPR_09970: dipeptide ABC transporter ATP-binding protein [K10823]
- HLPR_16540: efflux RND transporter periplasmic adaptor subunit [K03585]
- HLPR_22570: penicillin-binding transpeptidase domain-containing protein [K05515; EC 3.4.16.4]
